A KEGG organism pathway
Organism: Thiobacillus sedimenti (Prokaryotes > Bacteria > Betaproteobacteria > Thiobacillus)
The steps and any description are KEGG's general ones. This genome's genes are matched to them by orthology.
Only part of this genome's gene assignments is listed here.

[Reactions]
L-Tyrosine => L-Tyrosyl-tRNA(Tyr). ATP + L-Tyrosine + tRNA(Tyr) <=> AMP + Diphosphate + L-Tyrosyl-tRNA(Tyr) (R02918, EC 6.1.1.1). Catalysed by tyrosyl-tRNA synthetase: tyrS (VA613_02630).
L-Alanine => L-Alanyl-tRNA. ATP + L-Alanine + tRNA(Ala) <=> AMP + Diphosphate + L-Alanyl-tRNA (R03038, EC 6.1.1.7). Catalysed by alanyl-tRNA synthetase: alaS (VA613_03120).
L-Arginine => L-Arginyl-tRNA(Arg). ATP + L-Arginine + tRNA(Arg) <=> AMP + Diphosphate + L-Arginyl-tRNA(Arg) (R03646, EC 6.1.1.19). Catalysed by arginyl-tRNA synthetase: argS (VA613_14605).
L-Asparaginyl-tRNA(Asn) => L-Aspartyl-tRNA(Asn). L-Asparaginyl-tRNA(Asn) + L-Glutamate + Orthophosphate + ADP <=> L-Aspartyl-tRNA(Asn) + L-Glutamine + ATP + H2O (R04212, EC 6.3.5.6). Catalysed by aspartyl-tRNA(Asn)/glutamyl-tRNA(Gln) amidotransferase subunit A: gatA (VA613_01595); aspartyl-tRNA(Asn)/glutamyl-tRNA(Gln) amidotransferase subunit B: gatB (VA613_01590); aspartyl-tRNA(Asn)/glutamyl-tRNA(Gln) amidotransferase subunit C: gatC (VA613_01600).
L-Cysteine => L-Cysteinyl-tRNA(Cys). ATP + L-Cysteine + tRNA(Cys) <=> AMP + Diphosphate + L-Cysteinyl-tRNA(Cys) (R03650, EC 6.1.1.16). Catalysed by cysteinyl-tRNA synthetase: cysS (VA613_10480).
Glutaminyl-tRNA => L-Glutamyl-tRNA(Gln). Glutaminyl-tRNA + L-Glutamate + Orthophosphate + ADP <=> L-Glutamyl-tRNA(Gln) + L-Glutamine + ATP + H2O (R03905, EC 6.3.5.7). Catalysed by aspartyl-tRNA(Asn)/glutamyl-tRNA(Gln) amidotransferase subunit A: gatA; aspartyl-tRNA(Asn)/glutamyl-tRNA(Gln) amidotransferase subunit B: gatB; aspartyl-tRNA(Asn)/glutamyl-tRNA(Gln) amidotransferase subunit C: gatC.
Glycine => Glycyl-tRNA(Gly). ATP + Glycine + tRNA(Gly) <=> AMP + Diphosphate + Glycyl-tRNA(Gly) (R03654, EC 6.1.1.14). Catalysed by glycyl-tRNA synthetase alpha chain: glyQ (VA613_12505); glycyl-tRNA synthetase beta chain: glyS (VA613_12500).
L-Histidine => L-Histidyl-tRNA(His). ATP + L-Histidine + tRNA(His) <=> AMP + Diphosphate + L-Histidyl-tRNA(His) (R03655, EC 6.1.1.21). Catalysed by histidyl-tRNA synthetase: hisS (VA613_03305).
L-Isoleucine => L-Isoleucyl-tRNA(Ile). ATP + L-Isoleucine + tRNA(Ile) <=> AMP + Diphosphate + L-Isoleucyl-tRNA(Ile) (R03656, EC 6.1.1.5). Catalysed by isoleucyl-tRNA synthetase: ileS (VA613_10230).
L-Leucine => L-Leucyl-tRNA. ATP + L-Leucine + tRNA(Leu) <=> AMP + Diphosphate + L-Leucyl-tRNA (R03657, EC 6.1.1.4). Catalysed by leucyl-tRNA synthetase: leuS (VA613_13035).
L-Lysine => L-Lysyl-tRNA. ATP + L-Lysine + tRNA(Lys) <=> AMP + Diphosphate + L-Lysyl-tRNA (R03658, EC 6.1.1.6). Catalysed by lysyl-tRNA synthetase, class II: lysS (VA613_04635).
L-Methionine => L-Methionyl-tRNA. ATP + L-Methionine + tRNA(Met) <=> AMP + Diphosphate + L-Methionyl-tRNA (R03659, EC 6.1.1.10). Catalysed by methionyl-tRNA synthetase: metG (VA613_04420).
L-Methionyl-tRNA + 10-Formyltetrahydrofolate <=> Tetrahydrofolate + N-Formylmethionyl-tRNA (R03940, EC 2.1.2.9). Catalysed by methionyl-tRNA formyltransferase: fmt (VA613_00070).
L-Phenylalanine => L-Phenylalanyl-tRNA(Phe). ATP + L-Phenylalanine + tRNA(Phe) <=> AMP + Diphosphate + L-Phenylalanyl-tRNA(Phe) (R03660, EC 6.1.1.20). Catalysed by phenylalanyl-tRNA synthetase alpha chain: pheS (VA613_08225); phenylalanyl-tRNA synthetase beta chain: pheT (VA613_08220).
L-Serine => L-Seryl-tRNA(Ser). ATP + L-Serine + tRNA(Ser) <=> AMP + Diphosphate + L-Seryl-tRNA(Ser) (R03662, EC 6.1.1.11). Catalysed by seryl-tRNA synthetase: serS (VA613_06300).
L-Threonine => L-Threonyl-tRNA(Thr). ATP + L-Threonine + tRNA(Thr) <=> AMP + Diphosphate + L-Threonyl-tRNA(Thr) (R03663, EC 6.1.1.3). Catalysed by threonyl-tRNA synthetase: thrS (VA613_08245).
L-Valine => L-Valyl-tRNA(Val). ATP + L-Valine + tRNA(Val) <=> AMP + Diphosphate + L-Valyl-tRNA(Val) (R03665, EC 6.1.1.9). Catalysed by valyl-tRNA synthetase: VA613_03210.
L-Aspartate => L-Aspartyl-tRNA(Asp). tRNA(Asp) + L-Aspartate + ATP <=> L-Aspartyl-tRNA(Asp) + Diphosphate + AMP (R05577, EC 6.1.1.12). Catalysed by aspartyl-tRNA synthetase: aspS (VA613_02520).
L-Glutamate => L-Glutamyl-tRNA(Glu). tRNA(Glu) + L-Glutamate + ATP <=> L-Glutamyl-tRNA(Glu) + Diphosphate + AMP (R05578, EC 6.1.1.17). Catalysed by glutamyl-tRNA synthetase: gltX (VA613_08805).
L-Serine => L-Seryl-tRNA(Sec). ATP + L-Serine + tRNA(Sec) <=> AMP + Diphosphate + L-Seryl-tRNA(Sec) (R08218, EC 6.1.1.11). Catalysed by seryl-tRNA synthetase: serS.
L-Seryl-tRNA(Sec) => L-Selenocysteinyl-tRNA(Sec). L-Seryl-tRNA(Sec) + Selenophosphoric acid <=> L-Selenocysteinyl-tRNA(Sec) + Orthophosphate (R08219, EC 2.9.1.1). Catalysed by L-seryl-tRNA(Ser) seleniumtransferase: selA (VA613_04470).

[Other genes on the map]
VA613_09835: tRNA-Ile [K14227]
VA613_00500: tRNA-Phe [K14231]
VA613_02260: tRNA-Trp [K14235]

This pathway is Aminoacyl-tRNA biosynthesis - Thiobacillus sedimenti.
KEGG pathway tsw00970
Class: Genetic Information Processing > Translation
